AGORA2 Staphylococcus epidermidis NIHLM039: Nucleotide interconversion
Organism: Staphylococcus epidermidis NIHLM039
69 reactions and 51 genes.

1. 2,3-Cyclic UMP 3-nucleotidohydrolase, EC 3.1.4.16
   2,3-cyclic UMP(1-) + Water → 3-UMP(2-) + proton  (cytosol)
   Genes: HMPREF9985_RS06130 or HMPREF9985_RS01695
   MetaNetX MNXR34

2. 2,3-Cyclic CMP 3-nucleotidohydrolase, EC 3.1.4.16
   2,3-Cyclic CMP + Water → 3-cmp + proton  (cytosol)
   Genes: HMPREF9985_RS06130 or HMPREF9985_RS01695
   MetaNetX MNXR35

3. 2,3-Cyclic AMP 3-nucleotidohydrolase, EC 3.1.4.16
   2,3-Cyclic AMP + Water → 3-AMP(2-) + proton  (cytosol)
   Genes: HMPREF9985_RS01695 or HMPREF9985_RS06130
   MetaNetX MNXR36

4. 2,3-Cyclic GMP 3-nucleotidohydrolase, EC 3.1.4.16
   2,3-Cyclic GMP + Water → 3-GMP + proton  (cytosol)
   Genes: HMPREF9985_RS01695 or HMPREF9985_RS06130
   MetaNetX MNXR37

5. Adenylate Kinase, EC 2.7.4.3
   AMP + ATP ⇌ 2 ADP  (cytosol)
   Genes: 979209.3.1592_17.peg
   Rhea 12976; KEGG R00127; MetaNetX MNXR95450

6. adenylate kinase (Inorganic triphosphate), EC 2.7.4.3
   AMP + triphosphate(5-) ⇌ ADP + Diphosphate  (cytosol)
   Genes: EQW00_RS03655 [WP_001829774.1] or HMPREF9985_RS03835
   MetaNetX MNXR480

7. Adentylate Kinase (GTP), EC 2.7.4.10, 2.7.4.4
   AMP + GTP ⇌ ADP + GDP  (cytosol)
   Genes: 979209.3.1592_17.peg
   MetaNetX MNXR95452

8. Adenylate Cyclase, EC 4.6.1.1
   ATP → 3,5-cyclic AMP(1-) + Diphosphate  (cytosol)
   Genes: (HMPREF9985_RS06005 or WP_002499159.1 or WP_002467877.1) or (WP_002467877.1 or WP_002499159.1 or HMPREF9985_RS06005)
   Rhea 15392; KEGG R00089; MetaNetX MNXR95444

9. Adenosine Kinase, EC 2.7.1.20, 2.7.1.74
   Adenosine + ATP → ADP + AMP + proton  (cytosol)
   Genes: WP_001830774.1 or HMPREF9985_RS09175
   Rhea 20827; KEGG R00185; MetaNetX MNXR95456

10. ADPribose Diphosphatase, EC 3.6.1.13
   ADPribose + Water → AMP + 2 proton + alpha-D-Ribose 5-phosphate  (cytosol)
   Genes: HMPREF9985_RS08315 or EQW00_RS06765 [WP_001831173.1]
   MetaNetX MNXR95480

11. 3, 5-Bisphosphate Nucleotidase, EC 3.1.3.7, 3.1.3.97
   Water + adenosine 3,5-bismonophosphate(4-) → AMP + hydrogenphosphate  (cytosol)
   Rhea 10043; KEGG R00188; MetaNetX MNXR96321

12. ATPcytidine 5-Phosphotransferase, EC 2.7.1.213, 2.7.1.48
   ATP + Cytidine → ADP + CMP + proton  (cytosol)
   Genes: HMPREF9985_RS08845 or udk [WP_001830824.1]
   Rhea 24677; KEGG R00513; MetaNetX MNXR97041

13. cytidine kinase (GTP), EC 2.7.1.213, 2.7.1.48
   Cytidine + GTP → CMP + GDP + proton  (cytosol)
   Genes: HMPREF9985_RS08845 or udk [WP_001830824.1]
   Rhea 28165; KEGG R00517; MetaNetX MNXR97042

14. Cytidylate Kinase (CMP), EC 2.7.4.14, 2.7.4.25
   ATP + CMP ⇌ ADP + CDP  (cytosol)
   Genes: cmk [WP_001830943.1] or HMPREF9985_RS08235
   Rhea 11603; KEGG R00512; MetaNetX MNXR97047

15. adenylate kinase (CTP)
   AMP + CTP ⇌ ADP + CDP  (cytosol)
   Genes: 979209.3.1592_17.peg

16. Nucleoside-Diphosphate Kinase (ATP:CDP), EC 2.7.4.6
   ATP + CDP ⇌ ADP + CTP  (cytosol)
   Genes: HMPREF9985_RS08195 or ndk [WP_001831235.1]
   Rhea 25240; KEGG R00570; MetaNetX MNXR101936

17. ribonucleoside-triphosphate reductase (CTP), EC 1.17.4.2
   CTP + Reduced thioredoxin → dCTP + Water + Oxidized thioredoxin  (cytosol)
   Genes: HMPREF9985_RS02135
   KEGG R02022; MetaNetX MNXR104076

18. adenylate kinase (dCTP)
   AMP + dCTP ⇌ ADP + dCDP  (cytosol)
   Genes: 979209.3.1592_17.peg

19. Cytidylate Kinase (dCMP), EC 2.7.4.13, 2.7.4.14, 2.7.4.25
   ATP + dCMP ⇌ ADP + dCDP  (cytosol)
   Genes: HMPREF9985_RS08235 or cmk [WP_001830943.1]
   Rhea 25097; KEGG R01665; MetaNetX MNXR97053

20. Nucleoside-Diphosphate Kinase (ATP:dCDP), EC 2.7.4.6
   ATP + dCDP ⇌ ADP + dCTP  (cytosol)
   Genes: HMPREF9985_RS08195 or ndk [WP_001831235.1]
   Rhea 27681; KEGG R02326; MetaNetX MNXR101939

21. Ribonucleoside-Diphosphate Reductase (CDP), EC 1.17.4.1
   CDP + Reduced thioredoxin → dCDP + Water + Oxidized thioredoxin  (cytosol)
   Genes: HMPREF9985_RS05155 and HMPREF9985_RS05150 and HMPREF9985_RS05160
   KEGG R02024; MetaNetX MNXR104064

22. Deoxyadenosine Kinase, EC 2.7.1.145, 2.7.1.74, 2.7.1.76
   ATP + 2-deoxyadenosine → ADP + dAMP(2-) + proton  (cytosol)
   Genes: (HMPREF9985_RS04315 or HMPREF9985_RS04310) and (WP_002469116.1 or HMPREF9985_RS04315 or HMPREF9985_RS04310)
   Rhea 23455; KEGG R02089; MetaNetX MNXR97079

23. ATP:AMP Phosphotransferase Ec:2.7.4.11
   ATP + dAMP(2-) ⇌ ADP + dADP  (cytosol)
   Genes: HMPREF9985_RS03835 or EQW00_RS03655 [WP_001829774.1]
   MetaNetX MNXR68634

24. adenylate kinase (dATP)
   AMP + dATP ⇌ ADP + dADP  (cytosol)
   Genes: 979209.3.1592_17.peg

25. guanylate kinase (GMPdATP), EC 2.7.4.8
   dATP + GMP ⇌ dADP + GDP  (cytosol)
   Genes: gmk [WP_001830096.1] or HMPREF9985_RS06915
   MetaNetX MNXR69139

26. Nucleoside-Diphosphate Kinase (ATP:dADP), EC 2.7.4.6
   ATP + dADP ⇌ ADP + dATP  (cytosol)
   Genes: HMPREF9985_RS08195 or ndk [WP_001831235.1]
   Rhea 27677; KEGG R01137; MetaNetX MNXR101940

27. Deoxyuridine Kinase (ATP:Deoxyuridine), EC 2.7.1.145, 2.7.1.21
   ATP + Deoxyuridine → ADP + dUMP + proton  (cytosol)
   Genes: (WP_001829979.1 or HMPREF9985_RS10195) or cysC [WP_002438013.1]
   Rhea 28209; KEGG R02099; MetaNetX MNXR97817

28. Thymidylate Synthase, EC 2.1.1.45
   dUMP + 5,10-Methylenetetrahydrofolate → 7,8-Dihydrofolate + dTMP  (cytosol)
   Genes: 979209.3.725_20.peg
   KEGG R02101; MetaNetX MNXR104889

29. DTMP Kinase, EC 2.7.4.12, 2.7.4.13, 2.7.4.9
   ATP + dTMP → ADP + dTDP  (cytosol)
   Genes: tmk [WP_001832211.1] or HMPREF9985_RS11195
   Rhea 13520; KEGG R02094; MetaNetX MNXR97804

30. adenylate kinase (dTTP)
   AMP + dTTP ⇌ ADP + dTDP  (cytosol)
   Genes: 979209.3.1592_17.peg

31. Nucleoside-Diphosphate Kinase (ATP:dTDP), EC 2.7.4.6
   ATP + dTDP ⇌ ADP + dTTP  (cytosol)
   Genes: HMPREF9985_RS08195 or ndk [WP_001831235.1]
   Rhea 27685; KEGG R02093; MetaNetX MNXR101937

32. ATP:dUMP Phosphotransferase, EC 3.2.1.18
   ATP + dUMP ⇌ ADP + dUDP  (cytosol)
   Genes: gmk [WP_001830096.1] or HMPREF9985_RS06915
   MetaNetX MNXR70065

33. adenylate kinase (dUTP)
   AMP + dUTP ⇌ ADP + dUDP  (cytosol)
   Genes: 979209.3.1592_17.peg

34. Nucleoside-Diphosphate Kinase (ATP:dUDP), EC 2.7.4.6
   ATP + dUDP ⇌ ADP + dUTP  (cytosol)
   Genes: HMPREF9985_RS08195 or ndk [WP_001831235.1]
   Rhea 28585; KEGG R02331; MetaNetX MNXR101938

35. Deoxyuridine Phosphorylase, EC 2.4.2.1, 2.4.2.2, 2.4.2.3, 2.4.2.4
   Deoxyuridine + hydrogenphosphate ⇌ 2-Deoxy-D-ribose 1-phosphate + uracil  (cytosol)
   Genes: HMPREF9985_RS10100 or (WP_002470673.1 or HMPREF9985_RS10110) or deoD [WP_001829961.1]
   Rhea 22827; KEGG R02484; MetaNetX MNXR97818

36. Guanosine ribohydrolase, EC 3.2.2.1
   Guanosine + Water → Guanine + D-ribose  (cytosol)
   Genes: HMPREF9985_RS06270
   MetaNetX MNXR69180

37. Inosine hydrolase, EC 3.2.2.8
   Water + Inosine → Hypoxanthine + D-ribose  (cytosol)
   Genes: HMPREF9985_RS06270 or mutM [WP_001830823.1]
   MetaNetX MNXR69281

38. Nucleoside-Diphosphate Kinase (ATP:GDP), EC 2.7.4.6
   ATP + GDP ⇌ ADP + GTP  (cytosol)
   Genes: HMPREF9985_RS08195 or ndk [WP_001831235.1]
   Rhea 27689; KEGG R00330; MetaNetX MNXR96119

39. Nucleoside-Diphosphate Kinase (ATP:DIDP), EC 2.7.4.6
   ATP + dIDP ⇌ ADP + dITP(4-)  (cytosol)
   Genes: ndk [WP_001831235.1]
   Rhea 30942; KEGG R03530; MetaNetX MNXR101934

40. Nucleoside-Diphosphate Kinase (ATP:UDP), EC 2.7.4.6
   ATP + UDP ⇌ ADP + UTP  (cytosol)
   Genes: 979209.3.691_16.peg
   Rhea 25101; KEGG R00156; MetaNetX MNXR101935

41. CTP Synthase (NH3), EC 6.3.4.2
   ATP + Ammonium + UTP → ADP + CTP + 2 proton + hydrogenphosphate  (cytosol)
   Genes: HMPREF9985_RS10160 or (HMPREF9985_RS05845 or EQW00_RS09350 [WP_001832499.1])
   Rhea 16600; KEGG R00571; MetaNetX MNXR96944

42. UTPcytidine 5-phosphotransferase, EC 2.7.1.48
   Cytidine + UTP → CMP + proton + UDP  (cytosol)
   Genes: HMPREF9985_RS08845 or udk [WP_001830824.1]
   MetaNetX MNXR73672

43. ribonucleoside-triphosphate reductase (UTP), EC 1.17.4.2
   Reduced thioredoxin + UTP → dUTP + Water + Oxidized thioredoxin  (cytosol)
   Genes: HMPREF9985_RS02135
   KEGG R02023; MetaNetX MNXR104079

44. Uridine triphosphate:AMP phosphotransferase, EC 2.7.4.10
   AMP + UTP ⇌ ADP + UDP  (cytosol)
   Genes: 979209.3.1592_17.peg
   MetaNetX MNXR73615

45. ATP:nucleoside-phosphate phosphotransferase
   ATP + Nucleoside phosphate ⇌ ADP + Nucleoside diphosphate  (cytosol)
   Genes: gmk [WP_001830096.1] or HMPREF9985_RS06915

46. Purine-Nucleoside Phosphorylase (Adenosine), EC 2.4.2.1
   Adenosine + hydrogenphosphate ⇌ Adenine + alpha-D-Ribose 1-phosphate  (cytosol)
   Genes: HMPREF9985_RS10100 or deoD [WP_001829961.1]
   Rhea 27645; KEGG R01561; MetaNetX MNXR103343

47. Purine-Nucleoside Phosphorylase (Xanthosine), EC 2.4.2.-, 2.4.2.1
   hydrogenphosphate + xanthosine ⇌ alpha-D-Ribose 1-phosphate + Xanthine  (cytosol)
   Genes: HMPREF9985_RS10100 or deoD [WP_001829961.1]
   Rhea 27641; KEGG R02297; MetaNetX MNXR103349

48. Ribonucleoside-Diphosphate Reductase (ADP), EC 1.17.4.1
   ADP + Reduced thioredoxin → dADP + Water + Oxidized thioredoxin  (cytosol)
   Genes: HMPREF9985_RS05155 and HMPREF9985_RS05150 and HMPREF9985_RS05160
   KEGG R02017; MetaNetX MNXR104060

49. Ribonucleoside-Diphosphate Reductase (GDP), EC 1.17.4.1
   GDP + Reduced thioredoxin → dGDP + Water + Oxidized thioredoxin  (cytosol)
   Genes: HMPREF9985_RS05150 and HMPREF9985_RS05155 and HMPREF9985_RS05160
   KEGG R02019; MetaNetX MNXR104062

50. adenylate kinase (dGTP)
   AMP + dGTP ⇌ ADP + dGDP  (cytosol)
   Genes: 979209.3.1592_17.peg

51. Deoxyguanylate Kinase (dGMP:ATP), EC 2.7.4.12, 2.7.4.13, 2.7.4.8
   ATP + dGMP ⇌ ADP + dGDP  (cytosol)
   Genes: (gmk [WP_001830096.1] or HMPREF9985_RS06915) or (HMPREF9985_RS06915 or gmk [WP_001830096.1])
   Rhea 12700; KEGG R02090; MetaNetX MNXR97320

52. Nucleoside-Diphosphate Kinase (ATP:dGDP), EC 2.7.4.6
   ATP + dGDP ⇌ ADP + dGTP  (cytosol)
   Genes: HMPREF9985_RS08195 or ndk [WP_001831235.1]
   Rhea 27693; KEGG R01857; MetaNetX MNXR96118

53. Ribonucleoside-Diphosphate Reductase (UDP), EC 1.17.4.1
   Reduced thioredoxin + UDP → dUDP + Water + Oxidized thioredoxin  (cytosol)
   Genes: HMPREF9985_RS05150 and HMPREF9985_RS05155 and HMPREF9985_RS05160
   KEGG R02018; MetaNetX MNXR104066

54. ribonucleoside-triphosphate reductase (ATP), EC 1.17.4.2
   ATP + Reduced thioredoxin → dATP + Water + Oxidized thioredoxin  (cytosol)
   Genes: HMPREF9985_RS02135
   KEGG R02014; MetaNetX MNXR104070

55. ribonucleoside-triphosphate reductase (GTP), EC 1.17.4.2
   GTP + Reduced thioredoxin → dGTP + Water + Oxidized thioredoxin  (cytosol)
   Genes: HMPREF9985_RS02135
   KEGG R02020; MetaNetX MNXR104073

56. Sulfate Adenylyltransferase, EC 2.7.7.4
   ATP + proton + sulfate → 5-adenylyl sulfate(2-) + Diphosphate  (cytosol)
   Genes: 979209.3.1835_4.peg or 979209.3.1837_11.peg
   KEGG R00529; MetaNetX MNXR104240

57. Adenylyl-Sulfate Kinase, EC 2.7.1.25
   5-adenylyl sulfate(2-) + ATP → ADP + proton + Phosphoadenosine phosphosulfate  (cytosol)
   Genes: 979209.3.1939.peg
   Rhea 24155; KEGG R00509; MetaNetX MNXR95159

58. Thymidine Kinase (ATP:Thymidine), EC 2.7.1.145, 2.7.1.21
   ATP + Thymidine → ADP + dTMP + proton  (cytosol)
   Genes: (HMPREF9985_RS10195 or WP_001829979.1) or cysC [WP_002438013.1]
   KEGG R01567; MetaNetX MNXR104885

59. UMP Kinase, EC 2.7.4.14, 2.7.4.22, 2.7.4.4
   ATP + UMP ⇌ ADP + UDP  (cytosol)
   Genes: (HMPREF9985_RS03835 or EQW00_RS03655 [WP_001829774.1]) or (gmk [WP_001830096.1] or HMPREF9985_RS06915)
   KEGG R00158; MetaNetX MNXR105118

60. ATP:Deoxyguanosine 5-Phosphotransferase, EC 2.7.1.113
   ATP + Deoxyguanosine → ADP + dGMP + proton  (cytosol)
   Genes: ((HMPREF9985_RS04315 or HMPREF9985_RS04310) and (HMPREF9985_RS04310 or WP_002469116.1 or HMPREF9985_RS04315)) or (HMPREF9985_RS04315 or WP_002469116.1 or HMPREF9985_RS04310)
   MetaNetX MNXR1527

61. Guanosine Aminohydrolase, EC 3.5.4.15
   Guanosine + Water + proton ⇌ Ammonium + xanthosine  (cytosol)
   Genes: HMPREF9985_RS01670
   KEGG R02145; MetaNetX MNXR105466

62. Xanthosine hydrolase, EC 3.2.2.8
   Water + xanthosine → D-ribose + Xanthine  (cytosol)
   Genes: HMPREF9985_RS06270
   MetaNetX MNXR70077

63. Adenylosuccinate Synthase, EC 6.3.4.4
   L-aspartate + GTP + IMP → N6-(1,2-Dicarboxyethyl)-AMP + GDP + 2 proton + hydrogenphosphate  (cytosol)
   Genes: 979209.3.2218.peg
   Rhea 15756; KEGG R01135; MetaNetX MNXR95495

64. ITPcytidine 5-phosphotransferase, EC 2.7.4.14
   Cytidine + ITP(3-) → CMP + proton + IDP(3-)  (cytosol)
   Genes: cmk [WP_001830943.1] or HMPREF9985_RS08235
   MetaNetX MNXR73711

65. Nucleoside-Diphosphate Kinase (ATP:IDP), EC 2.7.4.6
   ATP + IDP(3-) ⇌ ADP + ITP(3-)  (cytosol)
   Genes: HMPREF9985_RS08195 or ndk [WP_001831235.1]
   Rhea 30350; KEGG R00722; MetaNetX MNXR101941

66. Guanylate Kinase (GMP:ATP), EC 2.7.4.8
   ATP + GMP ⇌ ADP + GDP  (cytosol)
   Genes: (HMPREF9985_RS06915 or gmk [WP_001830096.1]) or (HMPREF9985_RS06915 or gmk [WP_001830096.1])
   Rhea 20783; KEGG R00332; MetaNetX MNXR100144

67. GMP Reductase, EC 1.7.1.7
   GMP + 2 proton + Nicotinamide adenine dinucleotide phosphate - reduced → IMP + Nicotinamide adenine dinucleotide phosphate + Ammonium  (cytosol)
   Genes: 979209.3.823.peg
   Rhea 17188; KEGG R01134; MetaNetX MNXR100382

68. IMP Dehydrogenase, EC 1.1.1.205
   Water + IMP + Nicotinamide adenine dinucleotide → proton + Nicotinamide adenine dinucleotide - reduced + Xanthosine 5-phosphate  (cytosol)
   Genes: 979209.3.2308_19.peg
   Rhea 11711; KEGG R01130; MetaNetX MNXR100830

69. GMP Synthase, EC 6.3.5.2
   ATP + L-glutamine + Water + Xanthosine 5-phosphate → AMP + L-glutamate + GMP + 2 proton + Diphosphate  (cytosol)
   Genes: 979209.3.2307_17.peg
   Rhea 11683; KEGG R01231; MetaNetX MNXR100384